Galactose metabolism in Drosophila sechellia
Subsystem of Path2Models BMID000000140792, a genome-scale metabolic model of Drosophila sechellia. It holds 23 reactions and 25 genes.
The model assigns no subsystems; reactions are grouped by the KEGG pathway of their KEGG reaction, so a group may be only a fragment of its pathway. Arrows are two-way because the pipeline did not curate directions.

reaction | equation | compartment | EC | gene rule | PMID
MNXR34277_i: alpha-D-Glucose 1-phosphate 1,6-phosphomutase | alpha-D-glucose 6-phosphate(2-) <=> alpha-D-glucose 1-phosphate(2-) | intracellular | 5.4.2.10, 5.4.2.2, 5.4.2.5, 5.4.2.6, 5.4.2.8 | Pgm2a [Dsec_GM20631] or Pgm1 [Dsec_GM24444] | -
MNXR37123_i: UTP:alpha-D-glucose-1-phosphate uridylyltransferase | H(+) + diphosphate(3-) + UDP-D-glucose(2-) <=> H(+) + UTP (3-) + alpha-D-glucose 1-phosphate(2-) | intracellular | 2.7.7.9 | UGP [Dsec_GM24885] | -
MNXR56013_i: UDP-glucose:alpha-D-galactose-1-phosphate uridylyltransferase | alpha-D-galactose 1-phosphate(2-) + UDP-D-glucose(2-) <=> alpha-D-glucose 1-phosphate(2-) + UDP-alpha-D-galactose | intracellular | 2.7.7.12 | Galt [Dsec_GM14012] | -
MNXR55998_i: UDP-glucose 4-epimerase | UDP-D-glucose(2-) <=> UDP-alpha-D-galactose | intracellular | 5.1.3.2 | Gale [Dsec_GM14349] | -
MNXR55540_i: UTP:alpha-D-galactose-1-phosphate uridylyltransferase | H(+) + diphosphate(3-) + UDP-alpha-D-galactose <=> H(+) + UTP (3-) + alpha-D-galactose 1-phosphate(2-) | intracellular | 2.7.7.10 | Galt [Dsec_GM14012] | -
MNXR59464_i: UTP:D-Tagatose 6-phosphate 1-phosphotransferase | 2 H(+) + D-tagatose 1,6-bisphosphate + UDP <=> UTP (3-) + D-tagatofuranose 6-phosphate(2-) | intracellular | 2.7.1.11 | Pfk [Dsec_GM21187] | -
MNXR4173_i: ATP:D-tagatose-6-phosphate 1-phosphotransferase | H(+) + D-tagatose 1,6-bisphosphate + ADP <=> ATP + D-tagatofuranose 6-phosphate(2-) | intracellular | 2.7.1.11, 2.7.1.144, 2.7.1.145, 2.7.1.56 | Pfk [Dsec_GM21187] | -
MNXR59463_i: CTP:D-Tagatose 6-phosphate 1-phosphotransferase | 2 H(+) + D-tagatose 1,6-bisphosphate + CDP <=> CTP(3-) + D-tagatofuranose 6-phosphate(2-) | intracellular | 2.7.1.11 | Pfk [Dsec_GM21187] | -
MNXR59465_i: ITP:D-Tagatose 6-phosphate 1-phosphotransferase | 2 H(+) + D-tagatose 1,6-bisphosphate + IDP <=> ITP(3-) + D-tagatofuranose 6-phosphate(2-) | intracellular | 2.7.1.11 | Pfk [Dsec_GM21187] | -
MNXR14890_i: ATP:alpha-D-glucose 6-phosphotransferase | H(+) + alpha-D-glucose 6-phosphate(2-) + ADP <=> ATP + alpha-D-glucose | intracellular | 2.7.1.1, 2.7.1.2 | Hex-t1 [Dsec_GM10320] or Hex-t2 [Dsec_GM10321] or Hex-A [Dsec_GM11376] or Hex-C [Dsec_GM20151] or G6P [Dsec_GM18196] or LOC6605634 [Dsec_GM25447] | -
MNXR14892_i: alpha-D-Glucose 6-phosphate phosphohydrolase | H2O + alpha-D-glucose 6-phosphate(2-) <=> phosphate + alpha-D-glucose | intracellular | 3.1.3.9 | G6P [Dsec_GM18196] or Hex-t1 [Dsec_GM10320] or Hex-t2 [Dsec_GM10321] or Hex-A [Dsec_GM11376] or Hex-C [Dsec_GM20151] or LOC6605634 [Dsec_GM25447] | -
MNXR35625_i: Lactose galactohydrolase | H2O + lactose <=> D-galactopyranose + alpha-D-glucose | intracellular | 3.2.1.108, 3.2.1.23 | Gal [Dsec_GM17976] or Ect3 [Dsec_GM23992] | -
MNXR35877_i: R03634 | raffinose + D-galactopyranose <=> stachyose + H2O | intracellular | 3.2.1.22 | LOC6609435 [Dsec_GM20062] | -
MNXR59878_i: R05549 | melibiose + D-galactopyranose <=> manninotriose + H2O | intracellular | 3.2.1.22 | LOC6609435 [Dsec_GM20062] | -
MNXR32322_i: Raffinose galactohydrolase | H2O + raffinose <=> sucrose + D-galactopyranose | intracellular | 3.2.1.22 | LOC6609435 [Dsec_GM20062] | -
MNXR35560_i: galactitol:NAD+ 1-oxidoreductase | H(+) + NADH(2-) + D-galactopyranose <=> galactitol + NAD(+) | intracellular | 1.1.1.21 | LOC6610684 [Dsec_GM14027] or LOC6610683 [Dsec_GM14028] or LOC6605305 [Dsec_GM24728] or Akr1B [Dsec_GM24729] | -
MNXR31513_i: galactitol:NADP+ 1-oxidoreductase | H(+) + NADPH + D-galactopyranose <=> galactitol + NADP(+) | intracellular | 1.1.1.21 | LOC6610684 [Dsec_GM14027] or LOC6610683 [Dsec_GM14028] or LOC6605305 [Dsec_GM24728] or Akr1B [Dsec_GM24729] | -
MNXR31560_i: Galactosylglycerol galactohydrolase | H2O + 3-beta-D-galactosyl-sn-glycerol <=> alditol + D-galactopyranose | intracellular | 3.2.1.22 | LOC6609435 [Dsec_GM20062] | -
MNXR31168_i: Epimelibiose galactohydrolase | H2O + Epimelibiose <=> D-mannopyranose + D-galactopyranose | intracellular | 3.2.1.22 | LOC6609435 [Dsec_GM20062] | -
MNXR55703_i: Melibiitol galactohydrolase | H2O + 1-O-β-D-glucopyranosyl-D-mannitol <=> D-glucitol + D-galactopyranose | intracellular | 3.2.1.22 | LOC6609435 [Dsec_GM20062] | -
MNXR31508_i: 3-O-alpha-D-Galactosyl-1D-myo-inositol galactohydrolase | H2O + alpha-D-galactosyl-(1->3)-1D-myo-inositol <=> myo-inositol + D-galactopyranose | intracellular | 3.2.1.22 | LOC6609435 [Dsec_GM20062] | -
MNXR31035_i: melibiose galactohydrolase | melibiose + H2O <=> D-glucopyranose + D-galactopyranose | intracellular | 3.2.1.20, 3.2.1.22 | LOC6609435 [Dsec_GM20062] | -
MNXR55928_i: sucrose glucohydrolase | sucrose + H2O <=> beta-D-fructofuranose + D-glucopyranose | intracellular | 3.2.1.10, 3.2.1.20, 3.2.1.26, 3.2.1.48 | Mal-A7 [Dsec_GM20684] or Mal-A3 [Dsec_GM20685] or Mal-A1 [Dsec_GM20686] or Mal-A2 [Dsec_GM21034] or Mal-A4 [Dsec_GM21035] or Dsec_GM26624 | -